# Folate biosynthesis - Plasmodium reichenowi
KEGG pathway prei00790
Organism: Plasmodium reichenowi (Eukaryotes > Protists > Alveolates > Apicomplexans)
Derived from the reference map by orthology, which does not show that the pathway is active here.
Class: Metabolism > Metabolism of cofactors and vitamins

Tetrahydrofolate biosynthesis, mediated by PTPS, GTP => THF (module M00841, complete in this genome):
1. GTP => Formamidopyrimidine nucleoside triphosphate. GTP + H2O <=> Formamidopyrimidine nucleoside triphosphate (R00428, EC 3.5.4.16). Catalysed by GTP cyclohydrolase IA: PRSY57_1223300.
2. Formamidopyrimidine nucleoside triphosphate => 2,5-Diaminopyrimidine nucleoside triphosphate. Formamidopyrimidine nucleoside triphosphate + H2O <=> 2,5-Diaminopyrimidine nucleoside triphosphate + Formate (R05046, EC 3.5.4.16). Catalysed by GTP cyclohydrolase IA: PRSY57_1223300.
3. 2,5-Diaminopyrimidine nucleoside triphosphate <=> 2,5-Diamino-6-(5'-triphosphoryl-3',4'-trihydroxy-2'-oxopentyl)-amino-4-oxopyrimidine (R05048, EC 3.5.4.16). Catalysed by GTP cyclohydrolase IA: PRSY57_1223300.
4. 2,5-Diamino-6-(5'-triphosphoryl-3',4'-trihydroxy-2'-oxopentyl)-amino-4-oxopyrimidine => 7,8-Dihydroneopterin 3'-triphosphate. 7,8-Dihydroneopterin 3'-triphosphate + H2O <=> 2,5-Diamino-6-(5'-triphosphoryl-3',4'-trihydroxy-2'-oxopentyl)-amino-4-oxopyrimidine (R04639, EC 3.5.4.16). Catalysed by GTP cyclohydrolase IA: PRSY57_1223300.
5. 7,8-Dihydroneopterin 3'-triphosphate => 6-(Hydroxymethyl)-7,8-dihydropterin. 7,8-Dihydroneopterin 3'-triphosphate <=> 6-(Hydroxymethyl)-7,8-dihydropterin + Glycolaldehyde triphosphate (R11719, EC 4.1.2.60). Catalysed by dihydroneopterin triphosphate aldolase (PTPS-III) / 6-pyruvoyltetrahydropterin synthase: PRSY57_0626400.
6. 6-(Hydroxymethyl)-7,8-dihydropterin => 6-Hydroxymethyl-7,8-dihydropterin diphosphate. ATP + 6-(Hydroxymethyl)-7,8-dihydropterin <=> AMP + 6-Hydroxymethyl-7,8-dihydropterin diphosphate (R03503, EC 2.7.6.3). Catalysed by 2-amino-4-hydroxy-6-hydroxymethyldihydropteridine diphosphokinase / dihydropteroate synthase: PRSY57_0810100.
7. 6-Hydroxymethyl-7,8-dihydropterin diphosphate => Dihydropteroate. 6-Hydroxymethyl-7,8-dihydropterin diphosphate + 4-Aminobenzoate <=> Diphosphate + Dihydropteroate (R03067, EC 2.5.1.15). Catalysed by 2-amino-4-hydroxy-6-hydroxymethyldihydropteridine diphosphokinase / dihydropteroate synthase: PRSY57_0810100.
- Alternative to steps 6-7: 6-(Hydroxymethyl)-7,8-dihydropterin => Dihydropteroate. 6-(Hydroxymethyl)-7,8-dihydropterin + 4-Aminobenzoate <=> Dihydropteroate + H2O (R03066, EC 2.5.1.15). Catalysed by 2-amino-4-hydroxy-6-hydroxymethyldihydropteridine diphosphokinase / dihydropteroate synthase: PRSY57_0810100.
8. Dihydropteroate => Dihydrofolate. ATP + Dihydropteroate + L-Glutamate <=> ADP + Orthophosphate + Dihydrofolate (R02237, EC 6.3.2.12, 6.3.2.17). Catalysed by dihydrofolate synthase / folylpolyglutamate synthase: PRSY57_1323800.
9. Dihydrofolate <=> Tetrahydrofolate. Tetrahydrofolate + NAD+ <=> Dihydrofolate + NADH + H+ (R00936, EC 1.5.1.3). Catalysed by dihydrofolate reductase / thymidylate synthase: PRSY57_0414700. Alternatively: Tetrahydrofolate + NADP+ <=> Dihydrofolate + NADPH + H+ (R00939, EC 1.5.1.3). Catalysed by dihydrofolate reductase / thymidylate synthase: PRSY57_0414700.

Further reactions:
- 7,8-Dihydroneopterin 3'-triphosphate => 7,8-Dihydroneopterin. 7,8-Dihydroneopterin 3'-triphosphate + 3 H2O <=> 7,8-Dihydroneopterin + 3 Orthophosphate (R04620, EC 3.1.3.1). Catalysed by alkaline phosphatase D: PRSY57_0910400.
- 7,8-Dihydroneopterin 3'-triphosphate => 6-Pyruvoyltetrahydropterin. 7,8-Dihydroneopterin 3'-triphosphate <=> 6-Pyruvoyltetrahydropterin + Triphosphate (R04286, EC 4.2.3.12). Catalysed by dihydroneopterin triphosphate aldolase (PTPS-III) / 6-pyruvoyltetrahydropterin synthase: PRSY57_0626400.
- Dihydrofolate <=> Folate. Dihydrofolate + NAD+ <=> Folate + NADH + H+ (R02235, EC 1.5.1.3). Catalysed by dihydrofolate reductase / thymidylate synthase: PRSY57_0414700.
- Folate => Tetrahydrofolate. Tetrahydrofolate + 2 NAD+ <=> Folate + 2 NADH + 2 H+ (R00937, EC 1.5.1.3). Catalysed by dihydrofolate reductase / thymidylate synthase: PRSY57_0414700.
- Tetrahydrofolate <=> THF-L-glutamate. ATP + Tetrahydrofolate + L-Glutamate <=> ADP + Orthophosphate + THF-L-glutamate (R00942, EC 6.3.2.17). Catalysed by dihydrofolate synthase / folylpolyglutamate synthase: PRSY57_1323800.
- Folate => Tetrahydrofolate. Tetrahydrofolate + 2 NADP+ <=> Folate + 2 NADPH + 2 H+ (R00940, EC 1.5.1.3). Catalysed by dihydrofolate reductase / thymidylate synthase: PRSY57_0414700.
- Dihydrofolate <=> Folate. Dihydrofolate + NADP+ <=> Folate + NADPH + H+ (R02236, EC 1.5.1.3). Catalysed by dihydrofolate reductase / thymidylate synthase: PRSY57_0414700.
- 4a-Hydroxytetrahydrobiopterin => Dihydrobiopterin. 4a-Hydroxytetrahydrobiopterin <=> Dihydrobiopterin + H2O (R04734, EC 4.2.1.96). Catalysed by 4a-hydroxytetrahydrobiopterin dehydratase: PRSY57_0016400.
- Chorismate => 4-Amino-4-deoxychorismate. Chorismate + L-Glutamine <=> 4-Amino-4-deoxychorismate + L-Glutamate (R01716, EC 2.6.1.85). Catalysed by para-aminobenzoate synthetase: PRSY57_0920400.
- THF-polyglutamate <=> THF-polyglutamate. ATP + THF-polyglutamate(n) + L-Glutamate <=> ADP + Orthophosphate + THF-polyglutamate(n+1) (R04241, EC 6.3.2.17). Catalysed by dihydrofolate synthase / folylpolyglutamate synthase: PRSY57_1323800.

Modules complete in this genome:
- Tetrahydrofolate biosynthesis, mediated by PTPS, GTP => THF (M00841)
